Biotin biosynthesis in Candidatus Midichloria mitochondrii IricVA

Genome GCF_000219355.1 (Alphaproteobacteria); 6 of 8 orthologous groups present.

- UbiE, Ubiquinone/menaquinone biosynthesis C-methylase UbiE/MenG (COG2226): MIDI_RS00605 (WP_237697388.1, 238 aa), MIDI_RS04350 (WP_013951369.1, 250 aa)
- BioF, 7-keto-8-aminopelargonate synthetase (COG0156; EC 2.3.1.47): MIDI_RS00620 (WP_237697389.1, 368 aa), MIDI_RS03830 (WP_013951262.1, 407 aa)
  6-carboxyhexanoyl-[ACP] + L-alanine + H(+) = (8S)-8-amino-7-oxononanoate + holo-[ACP] + CO2
- BioA, Adenosylmethionine-8-amino-7-oxononanoate aminotransferase (COG0161; EC 2.6.1.62): MIDI_RS02310 (WP_013950979.1, 435 aa)
  (8S)-8-amino-7-oxononanoate + S-adenosyl-L-methionine = S-adenosyl-4-methylsulfanyl-2-oxobutanoate + (7R,8S)-7,8-diammoniononanoate
- BioD, Dethiobiotin synthetase (COG0132; EC 6.3.3.3): MIDI_RS00600 (WP_013950658.1, 205 aa)
  (7R,8S)-7,8-diammoniononanoate + CO2 + ATP = (4R,5S)-dethiobiotin + ADP + phosphate + 3 H(+)
- BioB, Biotin synthase (COG0502; EC 2.8.1.6): MIDI_RS00625 (WP_013950663.1, 312 aa)
  (4R,5S)-dethiobiotin + (sulfur carrier)-SH + 2 reduced [2Fe-2S]-[ferredoxin] + 2 S-adenosyl-L-methionine = (sulfur carrier)-H + biotin + 2 5'-deoxyadenosine + 2 L-methionine + 2 oxidized [2Fe-2S]-[ferredoxin]
- BirA2, Biotin-protein ligase (COG0340; EC 6.3.4.15): MIDI_RS01595 (WP_013950841.1, 239 aa)
  biotin + L-lysyl-[protein] + ATP = N(6)-biotinyl-L-lysyl-[protein] + AMP + diphosphate + H(+)
Not found in this genome: CypX (COG2124), BioW (COG1424)
